Reactions with no subsystem in Yangia pacifica DSM 26894
Subsystem of EMBL GEMs Yangia pacifica DSM 26894, a genome-scale metabolic model of Yangia pacifica DSM 26894. It holds 24 reactions and 19 genes.

1. Alcohol dehydrogenase (propanol), EC 1.1.1.202
   NAD+ + 1-Propanol <-> H+ + NADH + Propanal  (cytosol)
   Genes: WP_092429678.1 or WP_092430414.1

2. Arsenate reductase (thioredoxin), EC 1.20.4.4
   Arsenate + Reduced thioredoxin -> Arsenite + H2O + Oxidized thioredoxin  (cytosol)
   Genes: WP_092429893.1

3. 3 hydroxyacyl CoA dehydratase  3 hydroxydodecanoyl CoA
   (S)-3-Hydroxydodecanoyl-CoA <-> H2O + Trans Dodec 2 enoyl CoA  (cytosol)
   Genes: WP_092430390.1

4. Ferredoxin : nadp reductase
   H+ + NADH + 2 NADP+ + Ferredoxin (reduced form 4:2) -> NAD+ + 2 NADPH + Ferredoxin (oxidized form 4:2)  (cytosol)
   Genes: WP_092423618.1

5. Glutaredoxin reductase, EC 1.8.4.2
   Glutaredoxin (oxidized) + 2 Reduced glutathione -> Glutaredoxin (reduced) + Oxidized glutathione  (cytosol)
   Genes: WP_092425728.1

6. SCYSSL
   2 Reduced glutathione + S-Sulfo-L-cysteine <-> L-Cysteine + Oxidized glutathione + H+ + Sulfite  (cytosol)

7. Biomass reaction
   0.000215957 10-Formyltetrahydrofolate + 0.497466 L-Alanine + 0.000215957 S-Adenosyl-L-methionine + 0.286451 L-Arginine + 0.233442 L-Asparagine + 0.233442 L-Aspartate + 52.4155 ATP + 0.00504062 Calcium + 0.00504062 Chloride + 0.000557809 CoA + 9.68419e-05 Co2+ + 0.129292 CTP + 0.000686609 Cu2+ + 0.0886878 L-Cysteine + 0.0253397 DATP + 0.0261638 DCTP + 0.0261638 DGTP + 0.0253397 DTTP + 0.000215957 FAD + 0.00650293 Fe2+ + 0.00756142 Fe3+ + 0.254849 L-Glutamine + 0.254849 L-Glutamate + 0.59329 Glycine + 0.208303 GTP + 47.0666 H2O + 0.0917461 L-Histidine + 0.281354 L-Isoleucine + 0.189029 Potassium + 0.436303 L-Leucine + 0.332324 L-Lysine + 0.148832 L-Methionine + 0.00840103 Magnesium + 0.000215957 5,10-Methylenetetrahydrofolate + 0.000669178 Mn2+ + 9.68419e-05 Menaquinol 8 + 0.00177318 NAD+ + 0.000432883 NADP+ + 0.179414 L-Phenylalanine + 0.214074 L-Proline + 0.000215957 Pyridoxal 5'-phosphate + 0.000215957 Riboflavin + 0.208977 L-Serine + 0.004201 Sulfate + 0.000215957 5,6,7,8-Tetrahydrofolate + 0.000215957 Thiamine diphosphate + 0.245675 L-Threonine + 0.0550478 L-Tryptophan + 0.133541 L-Tyrosine + 0.0968419 Undecaprenyl-diphospho-N-acetylmuramoyl-(N-acetylglucosamine)-L-ala-D-glu-meso-2,6-diaminopimeloyl-D-ala-D-ala + 0.139553 UTP + 0.409798 L-Valine + 0.000330231 Zinc -> 52.2462 ADP + 52.2462 H+ + 52.242 Phosphate + 0.749462 Diphosphate  (cytosol)

8. Glutathione peroxidase
   Oxidized glutathione + 2 H2O <-> 2 Reduced glutathione + Hydrogen peroxide  (extracellular space)
   Genes: WP_092430116.1

9. 3 hydroxyacyl CoA dehydrogenase  acetoacetyl CoA
   Acetoacetyl-CoA + H+ + NADH <-> NAD+ + S 3 Hydroxybutyryl CoA  (cytosol)
   Genes: WP_092424193.1 or WP_092426114.1

10. 3 hydroxyacyl CoA dehydratase  3 hydroxybutanoyl CoA
   S 3 Hydroxybutyryl CoA <-> Crotonoyl-CoA + H2O  (cytosol)
   Genes: WP_092430390.1

11. 3-ketoacyl-CoA thiolase, EC 2.3.1.9
   3-Oxohexanoyl-CoA + CoA -> Acetyl-CoA + Butanoyl-CoA  (cytosol)
   Genes: WP_092424191.1 or WP_092425085.1

12. Hydroxymethylglutaryl CoA synthase (ir), EC 2.3.3.10
   Acetoacetyl-CoA + Acetyl-CoA + H2O -> CoA + H+ + Hydroxymethylglutaryl CoA  (cytosol)

13. 3-ketoacyl-CoA thiolase, EC 2.3.1.9
   3-Oxooctanoyl-CoA + CoA -> Acetyl-CoA + Hexanoyl-CoA (n-C6:0CoA)  (cytosol)
   Genes: WP_092424191.1

14. 3-ketoacyl-CoA thiolase, EC 2.3.1.9
   3-Oxodecanoyl-CoA + CoA -> Acetyl-CoA + Octanoyl-CoA (n-C8:0CoA)  (cytosol)
   Genes: WP_092424191.1

15. 3-ketoacyl-CoA thiolase, EC 2.3.1.9
   3-Oxododecanoyl-CoA + CoA -> Acetyl-CoA + Decanoyl-CoA (n-C10:0CoA)  (cytosol)
   Genes: WP_092424191.1

16. 3-ketoacyl-CoA thiolase, EC 2.3.1.9
   3-Oxotetradecanoyl-CoA + CoA -> Acetyl-CoA + Dodecanoyl-CoA (n-C12:0CoA)  (cytosol)
   Genes: WP_092424191.1

17. 3-ketoacyl-CoA thiolase, EC 2.3.1.9
   3-Oxohexadecanoyl-CoA + CoA -> Acetyl-CoA + Tetradecanoyl-CoA (n-C14:0CoA)  (cytosol)
   Genes: WP_092424191.1

18. NADH oxidase, EC 1.6.3.3
   H+ + NADH + O2 -> Hydrogen peroxide + NAD+  (cytosol)
   Genes: WP_092429508.1 and WP_092430728.1

19. Phosphoglycerate kinase
   3-Phospho-D-glyceroyl phosphate + ADP <-> 3-Phospho-D-glycerate + ATP  (cytosol)
   Genes: WP_092422087.1

20. Phosphoglycerate mutase, EC 5.4.2.12
   3-Phospho-D-glycerate <-> D-Glycerate 2-phosphate  (cytosol)
   Genes: WP_092426024.1 or WP_092429299.1

21. Succinyldiaminopimelate transaminase, EC 2.6.1.17
   L-Glutamate + N-Succinyl-2-L-amino-6-oxoheptanedioate -> 2-Oxoglutarate + N-Succinyl-LL-2,6-diaminoheptanedioate  (cytosol)
   Genes: WP_092429692.1

22. Xylose isomerase, EC 5.3.1.5
   D-Fructose -> D-Glucose  (cytosol)
   Genes: WP_092428626.1

23. Cystathionine b lyase
   H2O + L Cystathionine -> L-Homocysteine + Ammonium + Pyruvate  (cytosol)
   Genes: WP_092421347.1

24. Cystathionine b synthase
   L-Homocysteine + L-Serine -> H2O + L Cystathionine  (cytosol)